Clusters of the STRING functional association network
Organism: Laodelphax striatellus

Mixed, incl. Kinesin motor, catalytic domain. ATPase., and Chromosome passenger complex: A0A482WDY2 (Protein kinase domain-containing protein); A0A482WGI2 (Uncharacterized protein); A0A482WH06 (PH domain-containing protein); A0A482WJK3 (Uncharacterized protein); A0A482WME9 (UBIQUITIN_CONJUGAT_2 domain-containing protein); A0A482WT41 (Beta_helix domain-containing protein); A0A482WWL0 (Uncharacterized protein); A0A482WXI2 (Protein kinase domain-containing protein); A0A482WY98 (Kinesin motor domain-containing protein); A0A482WYA5 (INCENP_ARK-bind domain-containing protein); A0A482X560 (Uncharacterized protein); A0A482X7R8 (Kinesin-like protein); A0A482X7Y5 (Kinesin-like protein); A0A482XA98 (Kinesin motor domain-containing protein); A0A482XC83 (Uncharacterized protein); A0A482XD70 (IBB domain-containing protein); A0A482XE42 (Uncharacterized protein); A0A482XEZ0 (Kinesin-like protein); A0A482XFK9 (Uncharacterized protein); A0A482XGA1 (Kinesin-like protein); A0A482XGK9 (Kinesin motor domain-containing protein); A0A482XI31 (Non-specific serine/threonine protein kinase); A0A482XJI2 (Kinesin motor domain-containing protein); A0A482XR37 (Kinesin-like protein); A0A482XV43 (Kinesin motor domain-containing protein)
Kinesin motor, catalytic domain. ATPase., and Centralspindlin complex: A0A482WH06 (PH domain-containing protein); A0A482WJK3 (Uncharacterized protein); A0A482WT41 (Beta_helix domain-containing protein); A0A482WY98 (Kinesin motor domain-containing protein); A0A482X7R8 (Kinesin-like protein); A0A482X7Y5 (Kinesin-like protein); A0A482XA98 (Kinesin motor domain-containing protein); A0A482XD70 (IBB domain-containing protein); A0A482XE42 (Uncharacterized protein); A0A482XEZ0 (Kinesin-like protein); A0A482XFK9 (Uncharacterized protein); A0A482XGA1 (Kinesin-like protein); A0A482XGK9 (Kinesin motor domain-containing protein); A0A482XJI2 (Kinesin motor domain-containing protein); A0A482XR37 (Kinesin-like protein); A0A482XV43 (Kinesin motor domain-containing protein)
Plus-end-directed microtubule motor activity, and Kinesin-like protein KIF11-like: A0A482WY98 (Kinesin motor domain-containing protein); A0A482X7R8 (Kinesin-like protein); A0A482XA98 (Kinesin motor domain-containing protein); A0A482XE42 (Uncharacterized protein); A0A482XJI2 (Kinesin motor domain-containing protein)
Centralspindlin complex, and Anillin homology domain: A0A482WH06 (PH domain-containing protein); A0A482WJK3 (Uncharacterized protein); A0A482XEZ0 (Kinesin-like protein); A0A482XFK9 (Uncharacterized protein); A0A482XGA1 (Kinesin-like protein)
Positive regulation of cell cycle checkpoint, and KA1 domain/Ssp2, C-terminal: A0A482WDY2 (Protein kinase domain-containing protein); A0A482WGI2 (Uncharacterized protein); A0A482WME9 (UBIQUITIN_CONJUGAT_2 domain-containing protein); A0A482X560 (Uncharacterized protein); A0A482XI31 (Non-specific serine/threonine protein kinase)
NMS complex, and Spindle checkpoint signaling: A0A482WLR9 (Protein kinase domain-containing protein); A0A482WMI8 (Uncharacterized protein); A0A482WMJ2 (BUB1 N-terminal domain-containing protein); A0A482WPW9 (WD_REPEATS_REGION domain-containing protein); A0A482WSG5 (Protein kinase domain-containing protein); A0A482X295 (Uncharacterized protein); A0A482X4T6 (Uncharacterized protein); A0A482XAB3 (HORMA domain-containing protein); A0A482XIY6 (Uncharacterized protein); A0A482XN85 (Uncharacterized protein); A0A482XPA9 (Uncharacterized protein)
DSCAM interactions, and Transmission of nerve impulse: A0A482WF97 (LAM_G_DOMAIN domain-containing protein); A0A482WLV7 (Peptidase S1 domain-containing protein); A0A482WP72 (Dscam_C domain-containing protein); A0A482WUA8 (Ig-like domain-containing protein); A0A482WYE9 (Ig-like domain-containing protein); A0A482WZ34 (Uncharacterized protein); A0A482WZI5 (Uncharacterized protein); A0A482X2T1 (Uncharacterized protein); A0A482XE08 (Peptidase S1 domain-containing protein); A0A482XS88 (Peptidase S1 domain-containing protein)
Male germ-line stem cell asymmetric division, and Mad3/Bub1 homology region 1: A0A482WMJ2 (BUB1 N-terminal domain-containing protein); A0A482WPW9 (WD_REPEATS_REGION domain-containing protein); A0A482WSG5 (Protein kinase domain-containing protein); A0A482X295 (Uncharacterized protein); A0A482XAB3 (HORMA domain-containing protein)
Condensin complex: A0A482WG23 (Uncharacterized protein); A0A482WG54 (Uncharacterized protein); A0A482WG91 (Cnd3 domain-containing protein); A0A482WS57 (Uncharacterized protein); A0A482WUB3 (Condensin complex subunit 1); A0A482X2X8 (Uncharacterized protein); A0A482X390 (Uncharacterized protein); A0A482X4D5 (Cnd1 domain-containing protein); A0A482X749 (Structural maintenance of chromosomes protein); A0A482X9W1 (Uncharacterized protein); A0A482XA02 (Uncharacterized protein); A0A482XBF6 (Uncharacterized protein); A0A482XJ42 (Structural maintenance of chromosomes protein)
Condensation of Prometaphase Chromosomes: A0A482WG23 (Uncharacterized protein); A0A482WG91 (Cnd3 domain-containing protein); A0A482WUB3 (Condensin complex subunit 1); A0A482X749 (Structural maintenance of chromosomes protein); A0A482XJ42 (Structural maintenance of chromosomes protein)
DSCAM interactions: A0A482WP72 (Dscam_C domain-containing protein); A0A482WUA8 (Ig-like domain-containing protein); A0A482WYE9 (Ig-like domain-containing protein); A0A482WZ34 (Uncharacterized protein); A0A482X2T1 (Uncharacterized protein)
Condensation of Prophase Chromosomes: A0A482WS57 (Uncharacterized protein); A0A482X2X8 (Uncharacterized protein); A0A482X390 (Uncharacterized protein); A0A482X4D5 (Cnd1 domain-containing protein); A0A482X9W1 (Uncharacterized protein); A0A482XA02 (Uncharacterized protein)
Inactivation of APC/C via direct inhibition of the APC/C complex, and Phosphorylation of Emi1: A0A482WJ96 (UBIQUITIN_CONJUGAT_2 domain-containing protein); A0A482WJX3 (Uncharacterized protein); A0A482WL46 (Uncharacterized protein); A0A482WLM1 (Uncharacterized protein); A0A482WMM8 (Uncharacterized protein); A0A482WNG2 (Uncharacterized protein); A0A482WP73 (Uncharacterized protein); A0A482WRB6 (TPR_REGION domain-containing protein); A0A482WRX7 (TYR_PHOSPHATASE_2 domain-containing protein); A0A482WT63 (Uncharacterized protein); A0A482WVG1 (BUB1 N-terminal domain-containing protein); A0A482WWD6 (UBIQUITIN_CONJUGAT_2 domain-containing protein); A0A482WWI3 (Protein-tyrosine sulfotransferase); A0A482WWK0 (TPR_REGION domain-containing protein); A0A482WWP2 (Uncharacterized protein); A0A482WX32 (APC1_C domain-containing protein); A0A482X082 (TPR_REGION domain-containing protein); A0A482X0M6 (Uncharacterized protein); A0A482X472 (WD_REPEATS_REGION domain-containing protein); A0A482X6A7 (CULLIN_2 domain-containing protein); A0A482X7M5 (Anaphase-promoting complex subunit 10); A0A482X7P1 (Uncharacterized protein); A0A482X9Z9 (Protein kinase domain-containing protein); A0A482XAJ3 (Uncharacterized protein); A0A482XCJ2 (Uncharacterized protein); A0A482XCL2 (Uncharacterized protein); A0A482XGN4 (PDZ domain-containing protein); A0A482XGN7 (WD_REPEATS_REGION domain-containing protein); A0A482XH43 (Protein kinase domain-containing protein); A0A482XHU6 (Uncharacterized protein); A0A482XIT0 (Cyclin N-terminal domain-containing protein); A0A482XNC7 (Uncharacterized protein); A0A482XP16 (WD_REPEATS_REGION domain-containing protein); A0A482XQX2 (Uncharacterized protein); A0A482XR56 (ANAPC5 domain-containing protein); A0A482XT09 (TPR_REGION domain-containing protein); A0A482XU49 (Uncharacterized protein); A0A482XUS5 (GLTSCR1 domain-containing protein); A0A482XZM0 (Uncharacterized protein)
Inactivation of APC/C via direct inhibition of the APC/C complex, and Phosphorylation of Emi1: A0A482WJ96 (UBIQUITIN_CONJUGAT_2 domain-containing protein); A0A482WJX3 (Uncharacterized protein); A0A482WL46 (Uncharacterized protein); A0A482WNG2 (Uncharacterized protein); A0A482WRB6 (TPR_REGION domain-containing protein); A0A482WRX7 (TYR_PHOSPHATASE_2 domain-containing protein); A0A482WT63 (Uncharacterized protein); A0A482WVG1 (BUB1 N-terminal domain-containing protein); A0A482WWD6 (UBIQUITIN_CONJUGAT_2 domain-containing protein); A0A482WWK0 (TPR_REGION domain-containing protein); A0A482WWP2 (Uncharacterized protein); A0A482WX32 (APC1_C domain-containing protein); A0A482X082 (TPR_REGION domain-containing protein); A0A482X0M6 (Uncharacterized protein); A0A482X472 (WD_REPEATS_REGION domain-containing protein); A0A482X6A7 (CULLIN_2 domain-containing protein); A0A482X7M5 (Anaphase-promoting complex subunit 10); A0A482X7P1 (Uncharacterized protein); A0A482X9Z9 (Protein kinase domain-containing protein); A0A482XAJ3 (Uncharacterized protein); A0A482XCJ2 (Uncharacterized protein); A0A482XGN4 (PDZ domain-containing protein); A0A482XGN7 (WD_REPEATS_REGION domain-containing protein); A0A482XH43 (Protein kinase domain-containing protein); A0A482XHU6 (Uncharacterized protein); A0A482XIT0 (Cyclin N-terminal domain-containing protein); A0A482XNC7 (Uncharacterized protein); A0A482XP16 (WD_REPEATS_REGION domain-containing protein); A0A482XQX2 (Uncharacterized protein); A0A482XR56 (ANAPC5 domain-containing protein); A0A482XT09 (TPR_REGION domain-containing protein); A0A482XU49 (Uncharacterized protein); A0A482XUS5 (GLTSCR1 domain-containing protein); A0A482XZM0 (Uncharacterized protein)
Inactivation of APC/C via direct inhibition of the APC/C complex, and Ubiquitin ligase activator activity: A0A482WJ96 (UBIQUITIN_CONJUGAT_2 domain-containing protein); A0A482WNG2 (Uncharacterized protein); A0A482WRB6 (TPR_REGION domain-containing protein); A0A482WT63 (Uncharacterized protein); A0A482WVG1 (BUB1 N-terminal domain-containing protein); A0A482WWD6 (UBIQUITIN_CONJUGAT_2 domain-containing protein); A0A482WWK0 (TPR_REGION domain-containing protein); A0A482WWP2 (Uncharacterized protein); A0A482WX32 (APC1_C domain-containing protein); A0A482X082 (TPR_REGION domain-containing protein); A0A482X0M6 (Uncharacterized protein); A0A482X472 (WD_REPEATS_REGION domain-containing protein); A0A482X6A7 (CULLIN_2 domain-containing protein); A0A482X7M5 (Anaphase-promoting complex subunit 10); A0A482X7P1 (Uncharacterized protein); A0A482X9Z9 (Protein kinase domain-containing protein); A0A482XCJ2 (Uncharacterized protein); A0A482XGN4 (PDZ domain-containing protein); A0A482XGN7 (WD_REPEATS_REGION domain-containing protein); A0A482XH43 (Protein kinase domain-containing protein); A0A482XIT0 (Cyclin N-terminal domain-containing protein); A0A482XNC7 (Uncharacterized protein); A0A482XP16 (WD_REPEATS_REGION domain-containing protein); A0A482XQX2 (Uncharacterized protein); A0A482XR56 (ANAPC5 domain-containing protein); A0A482XT09 (TPR_REGION domain-containing protein); A0A482XU49 (Uncharacterized protein); A0A482XUS5 (GLTSCR1 domain-containing protein); A0A482XZM0 (Uncharacterized protein)
Inactivation of APC/C via direct inhibition of the APC/C complex: A0A482WJ96 (UBIQUITIN_CONJUGAT_2 domain-containing protein); A0A482WRB6 (TPR_REGION domain-containing protein); A0A482WT63 (Uncharacterized protein); A0A482WVG1 (BUB1 N-terminal domain-containing protein); A0A482WWD6 (UBIQUITIN_CONJUGAT_2 domain-containing protein); A0A482WWK0 (TPR_REGION domain-containing protein); A0A482WWP2 (Uncharacterized protein); A0A482WX32 (APC1_C domain-containing protein); A0A482X082 (TPR_REGION domain-containing protein); A0A482X472 (WD_REPEATS_REGION domain-containing protein); A0A482X6A7 (CULLIN_2 domain-containing protein); A0A482X7M5 (Anaphase-promoting complex subunit 10); A0A482X7P1 (Uncharacterized protein); A0A482XCJ2 (Uncharacterized protein); A0A482XGN4 (PDZ domain-containing protein); A0A482XH43 (Protein kinase domain-containing protein); A0A482XNC7 (Uncharacterized protein); A0A482XP16 (WD_REPEATS_REGION domain-containing protein); A0A482XQX2 (Uncharacterized protein); A0A482XR56 (ANAPC5 domain-containing protein); A0A482XT09 (TPR_REGION domain-containing protein); A0A482XU49 (Uncharacterized protein); A0A482XZM0 (Uncharacterized protein)
Anaphase-promoting complex: A0A482WRB6 (TPR_REGION domain-containing protein); A0A482WT63 (Uncharacterized protein); A0A482WWK0 (TPR_REGION domain-containing protein); A0A482WWP2 (Uncharacterized protein); A0A482WX32 (APC1_C domain-containing protein); A0A482X082 (TPR_REGION domain-containing protein); A0A482X6A7 (CULLIN_2 domain-containing protein); A0A482X7M5 (Anaphase-promoting complex subunit 10); A0A482X7P1 (Uncharacterized protein); A0A482XCJ2 (Uncharacterized protein); A0A482XNC7 (Uncharacterized protein); A0A482XQX2 (Uncharacterized protein); A0A482XR56 (ANAPC5 domain-containing protein); A0A482XT09 (TPR_REGION domain-containing protein); A0A482XU49 (Uncharacterized protein); A0A482XZM0 (Uncharacterized protein)
Protein K11-linked ubiquitination, and Anaphase-promoting complex, cyclosome, subunit 3: A0A482WRB6 (TPR_REGION domain-containing protein); A0A482WWK0 (TPR_REGION domain-containing protein); A0A482X7M5 (Anaphase-promoting complex subunit 10); A0A482XCJ2 (Uncharacterized protein); A0A482XR56 (ANAPC5 domain-containing protein)
Protein K11-linked ubiquitination, and Anaphase-promoting complex, cyclosome, subunit 3: A0A482WT63 (Uncharacterized protein); A0A482WX32 (APC1_C domain-containing protein); A0A482X082 (TPR_REGION domain-containing protein); A0A482X6A7 (CULLIN_2 domain-containing protein); A0A482XU49 (Uncharacterized protein)
Phosphorylation of Emi1, and Regulation of transcription involved in G1/S transition of mitotic cell cycle: A0A482WNG2 (Uncharacterized protein); A0A482X0M6 (Uncharacterized protein); A0A482X9Z9 (Protein kinase domain-containing protein); A0A482XGN7 (WD_REPEATS_REGION domain-containing protein); A0A482XIT0 (Cyclin N-terminal domain-containing protein)
Cyclin-dependent protein serine/threonine kinase regulator activity, and Polo-like kinase mediated events: A0A482WEE4 (Protein kinase domain-containing protein); A0A482WEM4 (N-acetyltransferase domain-containing protein); A0A482WJG4 (Cyclin N-terminal domain-containing protein); A0A482WK60 (Protein kinase domain-containing protein); A0A482WNE1 (Uncharacterized protein); A0A482WPL5 (Cyclin N-terminal domain-containing protein); A0A482WUL8 (Cyclin N-terminal domain-containing protein); A0A482WW92 (Uncharacterized protein); A0A482X103 (Protein kinase domain-containing protein); A0A482X2A7 (Protein kinase domain-containing protein); A0A482X352 (PRMT5_C domain-containing protein); A0A482X664 (Cyclin-dependent kinases regulatory subunit); A0A482X6K2 (Cyclin N-terminal domain-containing protein); A0A482X7L0 (Protein kinase domain-containing protein); A0A482XAW3 (Rhodanese domain-containing protein); A0A482XDY1 (Cyclin-dependent kinases regulatory subunit); A0A482XE15 (Cyclin N-terminal domain-containing protein); A0A482XH85 (Protein kinase domain-containing protein); A0A482XHI9 (Cyclin N-terminal domain-containing protein); A0A482XJ85 (Uncharacterized protein); A0A482XK20 (Uncharacterized protein); A0A482XP13 (Protein kinase domain-containing protein); A0A482XQF6 (Protein kinase domain-containing protein); A0A482XSM1 (Cyclin_C domain-containing protein); A0A482XTE3 (Protein kinase domain-containing protein); A0A482XTR8 (Cyclin N-terminal domain-containing protein)
Cyclin-dependent protein serine/threonine kinase regulator activity, and Polo-like kinase mediated events: A0A482WEE4 (Protein kinase domain-containing protein); A0A482WEM4 (N-acetyltransferase domain-containing protein); A0A482WJG4 (Cyclin N-terminal domain-containing protein); A0A482WNE1 (Uncharacterized protein); A0A482WPL5 (Cyclin N-terminal domain-containing protein); A0A482WUL8 (Cyclin N-terminal domain-containing protein); A0A482WW92 (Uncharacterized protein); A0A482X103 (Protein kinase domain-containing protein); A0A482X2A7 (Protein kinase domain-containing protein); A0A482X664 (Cyclin-dependent kinases regulatory subunit); A0A482X6K2 (Cyclin N-terminal domain-containing protein); A0A482X7L0 (Protein kinase domain-containing protein); A0A482XDY1 (Cyclin-dependent kinases regulatory subunit); A0A482XE15 (Cyclin N-terminal domain-containing protein); A0A482XH85 (Protein kinase domain-containing protein); A0A482XHI9 (Cyclin N-terminal domain-containing protein); A0A482XK20 (Uncharacterized protein); A0A482XP13 (Protein kinase domain-containing protein); A0A482XQF6 (Protein kinase domain-containing protein); A0A482XSM1 (Cyclin_C domain-containing protein); A0A482XTR8 (Cyclin N-terminal domain-containing protein)
Mixed, incl. Cyclin A/B-like, and Polo-like kinase mediated events: A0A482WEE4 (Protein kinase domain-containing protein); A0A482WJG4 (Cyclin N-terminal domain-containing protein); A0A482WNE1 (Uncharacterized protein); A0A482X2A7 (Protein kinase domain-containing protein); A0A482X664 (Cyclin-dependent kinases regulatory subunit); A0A482X6K2 (Cyclin N-terminal domain-containing protein); A0A482X7L0 (Protein kinase domain-containing protein); A0A482XH85 (Protein kinase domain-containing protein); A0A482XK20 (Uncharacterized protein); A0A482XQF6 (Protein kinase domain-containing protein); A0A482XTR8 (Cyclin N-terminal domain-containing protein)
G2/M DNA replication checkpoint, and Oocyte fate commitment: A0A482WJG4 (Cyclin N-terminal domain-containing protein); A0A482WNE1 (Uncharacterized protein); A0A482X2A7 (Protein kinase domain-containing protein); A0A482X7L0 (Protein kinase domain-containing protein); A0A482XH85 (Protein kinase domain-containing protein)
Drug-mediated inhibition of CDK4/CDK6 activity, and TP53 Regulates Transcription of Genes Involved in G1 Cell Cycle Arrest: A0A482WEM4 (N-acetyltransferase domain-containing protein); A0A482WPL5 (Cyclin N-terminal domain-containing protein); A0A482WUL8 (Cyclin N-terminal domain-containing protein); A0A482WW92 (Uncharacterized protein); A0A482X103 (Protein kinase domain-containing protein); A0A482XDY1 (Cyclin-dependent kinases regulatory subunit); A0A482XE15 (Cyclin N-terminal domain-containing protein); A0A482XHI9 (Cyclin N-terminal domain-containing protein); A0A482XP13 (Protein kinase domain-containing protein); A0A482XSM1 (Cyclin_C domain-containing protein)
TP53 Regulates Transcription of Genes Involved in G1 Cell Cycle Arrest, and Cyclin-dependent kinase regulatory subunit: A0A482WUL8 (Cyclin N-terminal domain-containing protein); A0A482WW92 (Uncharacterized protein); A0A482XDY1 (Cyclin-dependent kinases regulatory subunit); A0A482XP13 (Protein kinase domain-containing protein); A0A482XSM1 (Cyclin_C domain-containing protein)
Mixed, incl. Dual specificity protein phosphatase domain, and MASTL Facilitates Mitotic Progression: A0A482WKD5 (Uncharacterized protein); A0A482WPE5 (Uncharacterized protein); A0A482WPG5 (Uncharacterized protein); A0A482WQN2 (Uncharacterized protein); A0A482WR52 (Uncharacterized protein); A0A482WSD4 (TYR_PHOSPHATASE_2 domain-containing protein); A0A482WXS1 (Uncharacterized protein); A0A482X8I3 (Protein kinase domain-containing protein); A0A482XD91 (Uncharacterized protein); A0A482XDU7 (Uncharacterized protein); A0A482XDV3 (Uncharacterized protein); A0A482XJQ8 (Uncharacterized protein); A0A482XJV3 (DUF4682 domain-containing protein); A0A482XLX7 (Uncharacterized protein); A0A482XTC8 (Uncharacterized protein)
Mixed, incl. Kinociliary basal body, and POLO box domain: A0A482WPE5 (Uncharacterized protein); A0A482WPG5 (Uncharacterized protein); A0A482WSD4 (TYR_PHOSPHATASE_2 domain-containing protein); A0A482WXS1 (Uncharacterized protein); A0A482X8I3 (Protein kinase domain-containing protein); A0A482XD91 (Uncharacterized protein); A0A482XDU7 (Uncharacterized protein); A0A482XJQ8 (Uncharacterized protein); A0A482XJV3 (DUF4682 domain-containing protein); A0A482XLX7 (Uncharacterized protein)
Kinociliary basal body, and MOB kinase activator family: A0A482WPG5 (Uncharacterized protein); A0A482WSD4 (TYR_PHOSPHATASE_2 domain-containing protein); A0A482X8I3 (Protein kinase domain-containing protein); A0A482XDU7 (Uncharacterized protein); A0A482XLX7 (Uncharacterized protein)
Mixed, incl. Centriolar satellite, and HAUS complex: A0A482WE71 (Uncharacterized protein); A0A482WGE5 (Protein kinase domain-containing protein); A0A482WIK3 (Uncharacterized protein); A0A482WNM2 (Uncharacterized protein); A0A482WRA1 (C2 domain-containing protein); A0A482WRS8 (HAUS6_N domain-containing protein); A0A482WSJ6 (Uncharacterized protein); A0A482WUH1 (Uncharacterized protein); A0A482WV99 (Uncharacterized protein); A0A482WZF7 (COesterase domain-containing protein); A0A482X442 (Uncharacterized protein); A0A482X8X4 (Protein kinase domain-containing protein); A0A482XBB5 (Uncharacterized protein); A0A482XBQ9 (Uncharacterized protein); A0A482XEQ7 (Uncharacterized protein); A0A482XFT4 (Uncharacterized protein); A0A482XS99 (Uncharacterized protein)
Mixed, incl. HAUS complex, and Symmetric cell division: A0A482WGE5 (Protein kinase domain-containing protein); A0A482WNM2 (Uncharacterized protein); A0A482WRS8 (HAUS6_N domain-containing protein); A0A482WSJ6 (Uncharacterized protein); A0A482X8X4 (Protein kinase domain-containing protein); A0A482XEQ7 (Uncharacterized protein); A0A482XS99 (Uncharacterized protein)
Mixed, incl. Cytosolic ciliogenesis, and Domain in neuralized proteins: A0A482WIK3 (Uncharacterized protein); A0A482WRA1 (C2 domain-containing protein); A0A482WUH1 (Uncharacterized protein); A0A482X442 (Uncharacterized protein); A0A482XBB5 (Uncharacterized protein); A0A482XFT4 (Uncharacterized protein)
Proteasome complex, and Protein destabilization: A0A0C5AQN8 (26S proteasome non-ATPase regulatory subunit 7); A0A0C5AST9 (26S proteasome non-ATPase regulatory subunit 3); A0A482WEY1 (Uncharacterized protein); A0A482WFB7 (PI31_Prot_N domain-containing protein); A0A482WFD6 (MPN domain-containing protein); A0A482WKW8 (Uncharacterized protein); A0A482WLZ6 (AAA domain-containing protein); A0A482WM07 (PCI domain-containing protein); A0A482WM53 (Proteasome subunit alpha type); A0A482WMY3 (Proteasome subunit alpha type); A0A482WNA0 (ANK_REP_REGION domain-containing protein); A0A482WPX2 (Proteasome subunit alpha type); A0A482WTM9 (RPN13_C domain-containing protein); A0A482WV16 (MPN domain-containing protein); A0A482WV72 (AAA domain-containing protein); A0A482WW61 (AAA domain-containing protein); A0A482WWZ6 (Proteasome subunit beta); A0A482WXE5 (Proteasome subunit alpha type); A0A482WYS0 (Proteasome subunit alpha type); A0A482WZM0 (Proteasome subunit alpha type); A0A482X1D0 (Uncharacterized protein); A0A482X1N0 (Uncharacterized protein); A0A482X204 (Uncharacterized protein); A0A482X231 (Pr_beta_C domain-containing protein); A0A482X271 (WD_REPEATS_REGION domain-containing protein); A0A482X394 (Uncharacterized protein); A0A482X3G1 (Uncharacterized protein); A0A482X4U9 (ANK_REP_REGION domain-containing protein); A0A482X5J9 (Poly [ADP-ribose] polymerase); A0A482X674 (Ubiquitin carboxyl-terminal hydrolase); A0A482X6U5 (JAB_MPN domain-containing protein); A0A482X720 (AAA domain-containing protein); A0A482X738 (Uncharacterized protein); A0A482X8L2 (PCI domain-containing protein); A0A482XAY4 (PDZ domain-containing protein); A0A482XAY7 (AAA domain-containing protein); A0A482XBT4 (Ubiquitin-like domain-containing protein); A0A482XCW5 (AAA domain-containing protein); A0A482XD32 (Uncharacterized protein); A0A482XDC3 (RPN2_C domain-containing protein); A0A482XDJ1 (Proteasome subunit beta); A0A482XDY0 (Nefa_Nip30_N domain-containing protein); A0A482XGT4 (Proteasome subunit beta); A0A482XII9 (PCI domain-containing protein); A0A482XIJ2 (Proteasome subunit beta); A0A482XJ35 (Uncharacterized protein); A0A482XK39 (Proteasome subunit alpha type); A0A482XK41 (26S proteasome non-ATPase regulatory subunit 2); A0A482XKK2 (ANK_REP_REGION domain-containing protein); A0A482XMJ9 (Ubiquitin carboxyl-terminal hydrolase); A0A482XNT9 (PCI domain-containing protein); A0A482XP26 (VWFA domain-containing protein); A0A482XQ15 (Uncharacterized protein); A0A482XQ19 (Uncharacterized protein); A0A482XQF4 (Proteasome subunit beta); A0A482XRY9 (Uncharacterized protein); A0A482XS17 (Uncharacterized protein); A0A482XTJ3 (Uncharacterized protein); A0A482XV33 (Proteasome subunit beta); M9W042_LAOST (26S proteasome non-ATPase regulatory subunit 8)
Proteasome complex: A0A0C5AQN8 (26S proteasome non-ATPase regulatory subunit 7); A0A0C5AST9 (26S proteasome non-ATPase regulatory subunit 3); A0A482WEY1 (Uncharacterized protein); A0A482WFD6 (MPN domain-containing protein); A0A482WKW8 (Uncharacterized protein); A0A482WLZ6 (AAA domain-containing protein); A0A482WM07 (PCI domain-containing protein); A0A482WM53 (Proteasome subunit alpha type); A0A482WMY3 (Proteasome subunit alpha type); A0A482WPX2 (Proteasome subunit alpha type); A0A482WTM9 (RPN13_C domain-containing protein); A0A482WV16 (MPN domain-containing protein); A0A482WV72 (AAA domain-containing protein); A0A482WW61 (AAA domain-containing protein); A0A482WWZ6 (Proteasome subunit beta); A0A482WXE5 (Proteasome subunit alpha type); A0A482WYS0 (Proteasome subunit alpha type); A0A482WZM0 (Proteasome subunit alpha type); A0A482X1N0 (Uncharacterized protein); A0A482X204 (Uncharacterized protein); A0A482X231 (Pr_beta_C domain-containing protein); A0A482X271 (WD_REPEATS_REGION domain-containing protein); A0A482X394 (Uncharacterized protein); A0A482X3G1 (Uncharacterized protein); A0A482X4U9 (ANK_REP_REGION domain-containing protein); A0A482X674 (Ubiquitin carboxyl-terminal hydrolase); A0A482X6U5 (JAB_MPN domain-containing protein); A0A482X720 (AAA domain-containing protein); A0A482X738 (Uncharacterized protein); A0A482X8L2 (PCI domain-containing protein); A0A482XAY4 (PDZ domain-containing protein); A0A482XAY7 (AAA domain-containing protein); A0A482XBT4 (Ubiquitin-like domain-containing protein); A0A482XCW5 (AAA domain-containing protein); A0A482XD32 (Uncharacterized protein); A0A482XDC3 (RPN2_C domain-containing protein); A0A482XDJ1 (Proteasome subunit beta); A0A482XGT4 (Proteasome subunit beta); A0A482XII9 (PCI domain-containing protein); A0A482XIJ2 (Proteasome subunit beta); A0A482XJ35 (Uncharacterized protein); A0A482XK39 (Proteasome subunit alpha type); A0A482XK41 (26S proteasome non-ATPase regulatory subunit 2); A0A482XKK2 (ANK_REP_REGION domain-containing protein); A0A482XMJ9 (Ubiquitin carboxyl-terminal hydrolase); A0A482XNT9 (PCI domain-containing protein); A0A482XP26 (VWFA domain-containing protein); A0A482XQ15 (Uncharacterized protein); A0A482XQ19 (Uncharacterized protein); A0A482XQF4 (Proteasome subunit beta); A0A482XS17 (Uncharacterized protein); A0A482XTJ3 (Uncharacterized protein); A0A482XV33 (Proteasome subunit beta); M9W042_LAOST (26S proteasome non-ATPase regulatory subunit 8)
